Biotin metabolism - Tepidibacter hydrothermalis
KEGG pathway thyr00780
Organism: Tepidibacter hydrothermalis (Prokaryotes > Bacteria > Clostridia > Tepidibacter)
Derived from the reference map by orthology, which does not show that the pathway is active here.
Class: Metabolism > Metabolism of cofactors and vitamins

Biotin (vitamin H or vitamin B7) is the essential cofactor of biotin-dependent carboxylases, such as pyruvate carboxylase and acetyl-CoA carboxylase. Mammals cannot synthesize biotin, while in bacteria, fungi, and plants it is synthesized from pimelate thioester through different pathways. In E. coli and many organisms, pimelate thioester is derived from malonyl-ACP. The pathway starts with the methylation to malonyl-ACP methyl ester, followed by the fatty acid chain elongation cycle to form pimeloyl-ACP methyl ester, which is then demethylated to form pimeloyl-ACP. Pimeloyl-ACP is converted to biotin through the final four steps in the biotin bicyclic ring assembly, which are conserved among biotin-producing organisms. In B. subtilis, biotin is derived from pimeloyl-ACP formed by oxidative cleavage of long-chain acyl-ACPs. Some bacteria synthesize biotin from pimeloyl-CoA derived from pimelate. Biotin is covalently attached to biotin-dependent carboxylase by biotin protein ligase, also known as holocarboxylase synthase in mammals, to form an active holocarboxylase. After degradation of the biotinylated carboxylase into biocytin, it is further degraded by biotinidase to release free biotin, which is recycled in holocarboxylase synthesis. Biotin is catabolized by beta-oxidation of the valeric acid side chain or oxidation of sulfur in the heterocyclic ring.

## Pimeloyl-ACP biosynthesis, BioC-BioH pathway, malonyl-ACP => pimeloyl-ACP (module M00572, partly present)
1) Malonyl-[acyl-carrier protein] => Malonyl-[acp] methyl ester. Reaction R09543. No gene is listed for this step.
2) Malonyl-[acp] methyl ester => 3-Ketoglutaryl-[acp] methyl ester. Malonyl-[acp] methyl ester + Malonyl-[acyl-carrier protein] <=> 3-Ketoglutaryl-[acp] methyl ester + CO2 + Acyl-carrier protein (R10115, EC 2.3.1.179). Catalysed by 3-oxoacyl-[acyl-carrier-protein] synthase II: fabF (P4S50_11780).
3) 3-Ketoglutaryl-[acp] methyl ester => 3-Hydroxyglutaryl-[acp] methyl ester. 3-Ketoglutaryl-[acp] methyl ester + NADPH + H+ <=> 3-Hydroxyglutaryl-[acp] methyl ester + NADP+ (R10116, EC 1.1.1.100). Catalysed by 3-oxoacyl-[acyl-carrier protein] reductase: fabG (P4S50_11790).
4) 3-Hydroxyglutaryl-[acp] methyl ester => Enoylglutaryl-[acp] methyl ester. 3-Hydroxyglutaryl-[acp] methyl ester <=> Enoylglutaryl-[acp] methyl ester + H2O (R10117, EC 4.2.1.59). Catalysed by 3-hydroxyacyl-[acyl-carrier-protein] dehydratase: fabZ (P4S50_17015).
5) Enoylglutaryl-[acp] methyl ester => Glutaryl-[acp] methyl ester. Reaction R10118. No gene is listed for this step.
6) Glutaryl-[acp] methyl ester => 3-Ketopimeloyl-[acp] methyl ester. Glutaryl-[acp] methyl ester + Malonyl-[acyl-carrier protein] <=> 3-Ketopimeloyl-[acp] methyl ester + CO2 + Acyl-carrier protein (R10119, EC 2.3.1.179). Catalysed by 3-oxoacyl-[acyl-carrier-protein] synthase II: fabF.
7) 3-Ketopimeloyl-[acp] methyl ester => 3-Hydroxypimeloyl-[acp] methyl ester. 3-Ketopimeloyl-[acp] methyl ester + NADPH + H+ <=> 3-Hydroxypimeloyl-[acp] methyl ester + NADP+ (R10120, EC 1.1.1.100). Catalysed by 3-oxoacyl-[acyl-carrier protein] reductase: fabG.
8) 3-Hydroxypimeloyl-[acp] methyl ester => Enoylpimeloyl-[acp] methyl ester. 3-Hydroxypimeloyl-[acp] methyl ester <=> Enoylpimeloyl-[acp] methyl ester + H2O (R10121, EC 4.2.1.59). Catalysed by 3-hydroxyacyl-[acyl-carrier-protein] dehydratase: fabZ.
9) Enoylpimeloyl-[acp] methyl ester => Pimeloyl-[acyl-carrier protein] methyl ester. Reaction R10122. No gene is listed for this step.
10) Pimeloyl-[acyl-carrier protein] methyl ester => Pimeloyl-[acyl-carrier protein]. Reaction R09725. No gene is listed for this step.

## Biotin biosynthesis, pimeloyl-ACP/CoA => biotin (module M00123, partly present)
1) Pimeloyl-[acyl-carrier protein] => 8-Amino-7-oxononanoate. Reaction R10124. No gene is listed for this step.
2) New starting compound: Pimeloyl-CoA => 8-Amino-7-oxononanoate. Reaction R03210. No gene is listed for this step.
3) 8-Amino-7-oxononanoate => 7,8-Diaminononanoate. S-Adenosyl-L-methionine + 8-Amino-7-oxononanoate <=> S-Adenosyl-4-methylthio-2-oxobutanoate + 7,8-Diaminononanoate (R03231, EC 2.6.1.62). Catalysed by adenosylmethionine---8-amino-7-oxononanoate aminotransferase: bioA (P4S50_03070).
4) 7,8-Diaminononanoate => Dethiobiotin. ATP + 7,8-Diaminononanoate + CO2 <=> ADP + Orthophosphate + Dethiobiotin (R03182, EC 6.3.3.3). Catalysed by dethiobiotin synthetase: bioD (P4S50_03065).
5) Dethiobiotin => Biotin. Dethiobiotin + Sulfur donor + 2 S-Adenosyl-L-methionine + 2 e- + 2 H+ <=> Biotin + 2 L-Methionine + 2 5'-Deoxyadenosine (R01078, EC 2.8.1.6). Catalysed by biotin synthase: hydE (P4S50_01040), bioB (P4S50_03060).

## Further reactions
  8-Amino-7-(carboxyamino)nonanoate => Dethiobiotin. 8-Amino-7-(carboxyamino)nonanoate + ATP <=> Dethiobiotin + ADP + Orthophosphate (R12934, EC 6.3.3.3). Catalysed by dethiobiotin synthetase: bioD.
  Biotin => Biotinyl-5'-AMP. ATP + Biotin <=> Diphosphate + Biotinyl-5'-AMP (R01074, EC 6.3.4.15). Catalysed by BirA family transcriptional regulator, biotin operon repressor / biotin---[acetyl-CoA-carboxylase] ligase: P4S50_17365.
  Biotinyl-5'-AMP => Holo-[carboxylase]. Biotinyl-5'-AMP + Apo-[carboxylase] <=> AMP + Holo-[carboxylase] (R05145, EC 6.3.4.15). Catalysed by BirA family transcriptional regulator, biotin operon repressor / biotin---[acetyl-CoA-carboxylase] ligase: P4S50_17365.
